# Glycosylphosphatidylinositol (GPI)-anchor biosynthesis - Drosophila virilis
KEGG pathway dvi00563
Organism: Drosophila virilis (Eukaryotes > Animals > Insects > Diptera)
The steps and any description are KEGG's general ones. This genome's genes are matched to them by orthology.
Class: Metabolism > Glycan biosynthesis and metabolism

GPI-anchor remodeling (module M00983, complete in this genome):
1. C22970 => C22971. C22970 + H2O <=> C22971 + Hexadecanoic acid (R13398, EC 3.-.-.-). Catalysed by GPI inositol-deacylase: PGAP1 (6633391).
2. C22971 => C22963. C22971 + H2O <=> C22963 + Ethanolamine phosphate (R13399, EC 3.1.-.-). Catalysed by ethanolamine phosphate phosphodiesterase: PGAP5 (6627675).
3. C22963 => C22964. C22963 + H2O <=> C22964 + Unsaturated fatty acid (R13394, EC 3.1.1.-). Catalysed by post-GPI attachment to proteins factor 3: PGAP3 (6626478).
4. C22964 => C22965. C22964 + Stearoyl-CoA <=> C22965 + CoA (R13396, EC 2.3.1.-). Catalysed by post-GPI attachment to proteins factor 2: PGAP2 (6628373), 6631557.

GPI-anchor biosynthesis, core oligosaccharide (module M00065, partly present):
1. 1-Phosphatidyl-D-myo-inositol => (GlcNAc)1 (Ino-P)1. UDP-N-acetyl-D-glucosamine + 1-Phosphatidyl-D-myo-inositol <=> UDP + G00143 (R05916, EC 2.4.1.198). Catalysed by phosphatidylinositol N-acetylglucosaminyltransferase subunit A: PIG-A (6624821); phosphatidylinositol N-acetylglucosaminyltransferase subunit H: PIG-H (6634997); phosphatidylinositol N-acetylglucosaminyltransferase subunit C: PIG-C (6622691); phosphatidylinositol N-acetylglucosaminyltransferase subunit Q: PIG-Q (6631486); phosphatidylinositol N-acetylglucosaminyltransferase subunit P: PIG-P (6630936); dolichol phosphate-mannose biosynthesis regulatory protein: Dpm2 (6623926).
2. (GlcNAc)1 (Ino-P)1 => (GlcN)1 (Ino-P)1. G00143 + H2O <=> G00144 + Acetate (R05917, EC 3.5.1.89). Catalysed by N-acetylglucosaminylphosphatidylinositol deacetylase: PIG-L (6632556).
3. (GlcN)1 (Ino-P)1 => (GlcN)1 (Ino(acyl)-P)1. Reaction R05918. No gene is listed for this step.
4. (GlcN)1 (Ino(acyl)-P)1 => (GlcN)1 (Ino(acyl)-P)1 (Man)1. Reaction R05919. No gene is listed for this step.
5. (GlcN)1 (Ino(acyl)-P)1 (Man)1 <=> (GlcN)1 (Ino(acyl)-P)1 (Man)2. G00146 + Dolichyl phosphate D-mannose <=> G13128 + Dolichyl phosphate (R12350, EC 2.4.1.-). Catalysed by GPI mannosyltransferase 2: PIG-V (6624966).
6. (GlcN)1 (Ino(acyl)-P)1 (Man)2 <=> (GlcN)1 (Ino(acyl)-P)1 (Man)2 (EtN)1 (P)1. Reaction R12351. No gene is listed for this step.
7. (GlcN)1 (Ino(acyl)-P)1 (Man)2 (EtN)1 (P)1 => (GlcN)1 (Ino(acyl)-P)1 (Man)3 (EtN)1 (P)1. Dolichyl phosphate D-mannose + G00148 <=> Dolichyl phosphate + G00149 (R05922, EC 2.4.1.-). Catalysed by GPI mannosyltransferase 3: PIG-B (6624241).
8. (GlcN)1 (Ino(acyl)-P)1 (Man)3 (EtN)1 (P)1 => (GlcN)1 (Ino(acyl)-P)1 (Man)3 (EtN)2 (P)2. Phosphatidylethanolamine + G00149 <=> 1,2-Diacyl-sn-glycerol + G13044 (R08107, EC 2.7.-.-). Catalysed by GPI ethanolamine phosphate transferase 2/3 subunit F: PIG-F (6622854); GPI ethanolamine phosphate transferase 3 subunit O: PIG-O (6625077).
9. (GlcN)1 (Ino(acyl)-P)1 (Man)3 (EtN)2 (P)2 => (GlcN)1 (Ino(acyl)-P)1 (Man)3 (EtN)3 (P)3. Phosphatidylethanolamine + G13044 <=> 1,2-Diacyl-sn-glycerol + G13152 (R12702, EC 2.7.-.-). Catalysed by GPI ethanolamine phosphate transferase 2/3 subunit F: PIG-F; ethanolamine phosphate transferase 2 subunit G: PIG-G (6625260).

Further reactions:
- Dolichyl phosphate D-mannose + (GlcN)1 (Ino(acyl)-P)1 (Man)3 (EtN)1 (P)1 => (GlcN)1 (Ino(acyl)-P)1 (Man)4 (EtN)1 (P)1. Dolichyl phosphate D-mannose + G00149 <=> Dolichyl phosphate + G00140 (R07129, EC 2.4.1.-). Catalysed by GPI mannosyltransferase 4: PIG-Z (6625921).
- (GlcN)1 (Ino(acyl)-P)1 (Man)4 (EtN)1 (P)1 + Phosphatidylethanolamine => (GlcN)1 (Ino(acyl)-P)1 (Man)4 (EtN)2 (P)2. Phosphatidylethanolamine + G00140 <=> 1,2-Diacyl-sn-glycerol + G00141 (R05923, EC 2.7.-.-). Catalysed by GPI ethanolamine phosphate transferase 2/3 subunit F: PIG-F; GPI ethanolamine phosphate transferase 3 subunit O: PIG-O.
- (GlcN)1 (Ino(acyl)-P)1 (Man)4 (EtN)2 (P)2 + Phosphatidylethanolamine => (GlcN)1 (Ino(acyl)-P)1 (Man)4 (EtN)3 (P)3. Phosphatidylethanolamine + G00141 <=> 1,2-Diacyl-sn-glycerol + G00151 (R05924, EC 2.7.-.-). Catalysed by GPI ethanolamine phosphate transferase 2/3 subunit F: PIG-F; ethanolamine phosphate transferase 2 subunit G: PIG-G.
- C22972 => Hexadecanoic acid + C22966. C22972 + H2O <=> C22966 + Hexadecanoic acid (R12687, EC 3.-.-.-). Catalysed by GPI inositol-deacylase: PGAP1.
- C22966 => C22967. C22966 + H2O <=> C22967 + Unsaturated fatty acid (R13395, EC 3.1.1.-). Catalysed by post-GPI attachment to proteins factor 3: PGAP3.

Other genes on the map:
- GAA1 (6633451): glycosylphosphatidylinositol anchor attachment 1 protein [K05289]
- PIG-K (6636125): putative GPI-anchor transamidase isoform X2 [K05290]
- 6632512: GPI transamidase component PIG-S isoform X2 [K05291]
- PIG-T (6631743): GPI transamidase component PIG-T [K05292]
- PIG-U (6629089): phosphatidylinositol glycan anchor biosynthesis class U protein [K05293]

Modules complete in this genome:
- GPI-anchor remodeling (M00983)
